Organism: Roseicyclus persicicus. Proteins placed by automatic annotation (unreviewed entries).

Sub-pathway: isopentenyl diphosphate from 1-deoxy-D-xylulose 5-phosphate
Step 1 of 6: 1-deoxy-D-xylulose-5-phosphate reductoisomerase (EC 1.1.1.267). Genes: dxr (HCU73_15490, A0A7X6H2I9)
  2-C-methyl-D-erythritol 4-phosphate + NADP(+) = 1-deoxy-D-xylulose 5-phosphate + NADPH + H(+) [RHEA:13717]
Step 3 of 6: 4-(cytidine 5'-diphospho)-2-C-methyl-D-erythritol kinase (EC 2.7.1.148). Genes: ispE (HCU73_00435, A0A7X6GXP3)
  4-CDP-2-C-methyl-D-erythritol + ATP = 4-CDP-2-C-methyl-D-erythritol 2-phosphate + ADP + H(+) [RHEA:18437]
Step 4 of 6: 2-C-methyl-D-erythritol 2,4-cyclodiphosphate synthase (EC 4.6.1.12); 2-C-methyl-D-erythritol 4-phosphate cytidylyltransferase (EC 2.7.7.60). Genes: ispDF (HCU73_17720, A0A7X6H3Z2)
  4-CDP-2-C-methyl-D-erythritol 2-phosphate = 2-C-methyl-D-erythritol 2,4-cyclic diphosphate + CMP [RHEA:23864]
  2-C-methyl-D-erythritol 4-phosphate + CTP + H(+) = 4-CDP-2-C-methyl-D-erythritol + diphosphate [RHEA:13429]
Step 5 of 6: (E)-4-hydroxy-3-methylbut-2-enyl-diphosphate synthase (flavodoxin) (EC 1.17.7.3). Genes: ispG (HCU73_16610, A0A7X6H1A3)
  (2E)-4-hydroxy-3-methylbut-2-enyl diphosphate + oxidized [flavodoxin] + H2O + 2 H(+) = 2-C-methyl-D-erythritol 2,4-cyclic diphosphate + reduced [flavodoxin] [RHEA:43604]
Step 6 of 6: 4-hydroxy-3-methylbut-2-enyl diphosphate reductase (EC 1.17.7.4). Genes: ispH (HCU73_00260, A0A7X6GV87)
  dimethylallyl diphosphate + 2 oxidized [2Fe-2S]-[ferredoxin] + H2O = (2E)-4-hydroxy-3-methylbut-2-enyl diphosphate + 2 reduced [2Fe-2S]-[ferredoxin] + 2 H(+) [RHEA:24825]
  isopentenyl diphosphate + 2 oxidized [2Fe-2S]-[ferredoxin] + H2O = (2E)-4-hydroxy-3-methylbut-2-enyl diphosphate + 2 reduced [2Fe-2S]-[ferredoxin] + 2 H(+) [RHEA:24488]

Pathway: isopentenyl diphosphate biosynthesis via DXP pathway (isoprenoid biosynthesis) in Roseicyclus persicicus.
